External stimuli response > symbiont > arbuscule branching
Davidia involucrata, MapMan bin assignment (PLAZA 5.0)

Identifier: 26.10.2
Parent bin: External stimuli response > symbiont
Child terms with annotated genes: External stimuli response > symbiont > arbuscule branching > GRAS transcription factor (RAM1) (2); External stimuli response > symbiont > arbuscule branching > RAM1-dependent transcription factor (WRI5) (3); External stimuli response > symbiont > arbuscule branching > transcription factor (RAD1) (5); External stimuli response > symbiont > arbuscule branching > transcription factor (MIG1) (5)

External stimuli response > symbiont > arbuscule branching > GRAS transcription factor (RAM1) (2):
Dinv25640, Dinv33315

External stimuli response > symbiont > arbuscule branching > RAM1-dependent transcription factor (WRI5) (3):
Dinv06518, Dinv33722, Dinv34208

External stimuli response > symbiont > arbuscule branching > transcription factor (RAD1) (5):
- Dinv25640
- Dinv14780
- Dinv19584
- Dinv11104
- Dinv33315

External stimuli response > symbiont > arbuscule branching > transcription factor (MIG1) (5):
Dinv15188 Dinv15189 Dinv33121 Dinv44294 Dinv44295
